Organism: Mus musculus (translated from human by orthology)

Regulation collected from pathway and interaction resources:
Foxp3 (Forkhead box protein P3) regulates transcription of [this gene product] [HTRIdb; PMID 20554955]
Binding partners, no direction known: Ints14 [HINT, IntAct; PMID 26496610, 32647223, 33548203, 38570683]; Znf655 [HPRD, SPIKE; PMID 16189514, 17145710]

Target: IntS13
Identifier: Q8QZV7
Protein name: Integrator complex subunit 13